Predicted complex ACTRT3-PDCL3-PFDN1
Organism: Homo sapiens
Complex Portal accession: CPX-10592

Components:
- PFDN1 (Prefoldin subunit 1, UniProt O60925)
- ACTRT3 (Actin-related protein T3, UniProt Q9BYD9)
- PDCL3 (Phosducin-like protein 3, UniProt Q9H2J4)

hu.MAP: huMAP3_06212.1
Evidence: machine learning method evidence used in automatic assertion (ECO:0008004)